Organism: Caballeronia choica. Proteins placed by automatic annotation (unreviewed entries).

Sub-pathway: S-adenosyl-L-methionine from L-methionine
Step 1 of 1: methionine adenosyltransferase (EC 2.5.1.6). Genes: metK (AWB68_05037, A0A158K7E6)
  L-methionine + ATP + H2O = S-adenosyl-L-methionine + phosphate + diphosphate [RHEA:21080]

Pathway: S-adenosyl-L-methionine biosynthesis (amino-acid biosynthesis) in Caballeronia choica.
